phaeogem Aureococcus anophagefferens: pyruvate fermentation to propanoate I
Organism: Aureococcus anophagefferens
5 reactions and 12 genes.

- (S)-malate ⇌ fumarate + H2O in the cytosol. (S)-Malate hydro-lyase, encoded by (EGB09440) or (EGB10343) or (EGB02113) or (EGB12613 and EGB12476).
- a menaquinol + fumarate ⇌ a menaquinone + succinate in the cytosol. FRD, encoded by (EGB06691) or (EGB06597).
- (S)-malate + NAD+ ⇌ oxaloacetate + NADH + H+ in the cytosol. (S)-malate:NAD+ oxidoreductase, encoded by (EGB04807) or (EGB05271) or (EGB05079).
- (R)-methylmalonyl-CoA ⇌ (S)-methylmalonyl-CoA in the cytosol. (R)-2-Methyl-3-oxopropanoyl-CoA 2-epimerase, encoded by EGB11281.
- (R)-methylmalonyl-CoA ⇌ succinyl-CoA in the cytosol. (R)-2-Methyl-3-oxopropanoyl-CoA CoA-carbonylmutase, encoded by EGB08390.